MapMan bin: Coenzyme metabolism > molybdenum cofactor biosynthesis
Species: Brassica rapa
Database: MapMan bin assignment (PLAZA 5.0)
Identifier: 7.1
Parent bin: Coenzyme metabolism
Child terms with annotated genes: Coenzyme metabolism > molybdenum cofactor biosynthesis > precursor Z biosynthesis (2); Coenzyme metabolism > molybdenum cofactor biosynthesis > molybdopterin biosynthesis (5); Coenzyme metabolism > molybdenum cofactor biosynthesis > molybdenum ion insertion (1); Coenzyme metabolism > molybdenum cofactor biosynthesis > modification (1)

Coenzyme metabolism > molybdenum cofactor biosynthesis > precursor Z biosynthesis (2):
- BraA09t42243Z
- BraA03t11059Z

Coenzyme metabolism > molybdenum cofactor biosynthesis > molybdopterin biosynthesis (5):
- BraA02t06050Z
- BraA05t19385Z
- BraA09t38446Z
- BraA10t43335Z
- BraA04t18766Z

Coenzyme metabolism > molybdenum cofactor biosynthesis > molybdenum ion insertion (1):
BraA03t10351Z

Coenzyme metabolism > molybdenum cofactor biosynthesis > modification (1):
- BraA06t24417Z
